A KEGG organism pathway
Organism: Dryobates pubescens (Downy woodpecker) (Eukaryotes > Animals > Birds > other Telluraves)
The steps and any description are KEGG's general ones. This genome's genes are matched to them by orthology.

Reaction sequence 1
(1) Acetyl-[acyl-carrier protein] + Malonyl-[acyl-carrier protein] => Acetoacetyl-[acp]. Acetyl-[acyl-carrier protein] + Malonyl-[acyl-carrier protein] <=> Acetoacetyl-[acp] + CO2 + Acyl-carrier protein (R04355, EC 2.3.1.179, 2.3.1.85). Catalysed by fatty acid synthase, animal type: FASN (104297888); 3-oxoacyl-[acyl-carrier-protein] synthase II: OXSM (104304673).
(2) Acetoacetyl-[acp] <=> (3R)-3-Hydroxybutanoyl-[acyl-carrier protein]. (3R)-3-Hydroxybutanoyl-[acyl-carrier protein] + NADP+ <=> Acetoacetyl-[acp] + NADPH + H+ (R04533, EC 2.3.1.85, 1.1.1.-). Catalysed by fatty acid synthase, animal type: FASN; carbonyl reductase 4 / 3-oxoacyl-[acyl-carrier protein] reductase beta subunit: CBR4 (104306718).
(3) (3R)-3-Hydroxybutanoyl-[acyl-carrier protein] <=> But-2-enoyl-[acyl-carrier protein]. (3R)-3-Hydroxybutanoyl-[acyl-carrier protein] <=> But-2-enoyl-[acyl-carrier protein] + H2O (R04428, EC 2.3.1.85). Catalysed by fatty acid synthase, animal type: FASN.
(4) But-2-enoyl-[acyl-carrier protein] <=> Butyryl-[acp]. Butyryl-[acp] + NADP+ <=> But-2-enoyl-[acyl-carrier protein] + NADPH + H+ (R04430, EC 2.3.1.85, 1.3.1.-). Catalysed by fatty acid synthase, animal type: FASN; mitochondrial enoyl-[acyl-carrier protein] reductase / trans-2-enoyl-CoA reductase: MECR (104309302).
(5) Butyryl-[acp] + Malonyl-[acyl-carrier protein] => 3-Oxohexanoyl-[acp]. Butyryl-[acp] + Malonyl-[acyl-carrier protein] <=> 3-Oxohexanoyl-[acp] + CO2 + Acyl-carrier protein (R04952, EC 2.3.1.179, 2.3.1.85). Catalysed by fatty acid synthase, animal type: FASN; 3-oxoacyl-[acyl-carrier-protein] synthase II: OXSM.
(6) 3-Oxohexanoyl-[acp] <=> (3R)-3-Hydroxyhexanoyl-[acyl-carrier protein]. (3R)-3-Hydroxyhexanoyl-[acyl-carrier protein] + NADP+ <=> 3-Oxohexanoyl-[acp] + NADPH + H+ (R04953, EC 2.3.1.85, 1.1.1.-). Catalysed by fatty acid synthase, animal type: FASN; carbonyl reductase 4 / 3-oxoacyl-[acyl-carrier protein] reductase beta subunit: CBR4.
(7) (3R)-3-Hydroxyhexanoyl-[acyl-carrier protein] <=> trans-Hex-2-enoyl-[acp]. (3R)-3-Hydroxyhexanoyl-[acyl-carrier protein] <=> trans-Hex-2-enoyl-[acp] + H2O (R04954, EC 2.3.1.85). Catalysed by fatty acid synthase, animal type: FASN.
(8) trans-Hex-2-enoyl-[acp] <=> Hexanoyl-[acp]. Hexanoyl-[acp] + NADP+ <=> trans-Hex-2-enoyl-[acp] + NADPH + H+ (R04956, EC 2.3.1.85, 1.3.1.-). Catalysed by fatty acid synthase, animal type: FASN; mitochondrial enoyl-[acyl-carrier protein] reductase / trans-2-enoyl-CoA reductase: MECR.
(9) Hexanoyl-[acp] + Malonyl-[acyl-carrier protein] => 3-Oxooctanoyl-[acp]. Hexanoyl-[acp] + Malonyl-[acyl-carrier protein] <=> 3-Oxooctanoyl-[acp] + CO2 + Acyl-carrier protein (R04957, EC 2.3.1.179, 2.3.1.85). Catalysed by fatty acid synthase, animal type: FASN; 3-oxoacyl-[acyl-carrier-protein] synthase II: OXSM.
(10) 3-Oxooctanoyl-[acp] <=> (3R)-3-Hydroxyoctanoyl-[acyl-carrier protein]. (3R)-3-Hydroxyoctanoyl-[acyl-carrier protein] + NADP+ <=> 3-Oxooctanoyl-[acp] + NADPH + H+ (R04536, EC 2.3.1.85, 1.1.1.-). Catalysed by fatty acid synthase, animal type: FASN; carbonyl reductase 4 / 3-oxoacyl-[acyl-carrier protein] reductase beta subunit: CBR4.
(11) (3R)-3-Hydroxyoctanoyl-[acyl-carrier protein] <=> trans-Oct-2-enoyl-[acp]. (3R)-3-Hydroxyoctanoyl-[acyl-carrier protein] <=> trans-Oct-2-enoyl-[acp] + H2O (R04537, EC 2.3.1.85). Catalysed by fatty acid synthase, animal type: FASN.
(12) trans-Oct-2-enoyl-[acp] <=> Octanoyl-[acp]. Octanoyl-[acp] + NADP+ <=> trans-Oct-2-enoyl-[acp] + NADPH + H+ (R04959, EC 2.3.1.85, 1.3.1.-). Catalysed by fatty acid synthase, animal type: FASN; mitochondrial enoyl-[acyl-carrier protein] reductase / trans-2-enoyl-CoA reductase: MECR.
(13) Octanoyl-[acp] + Malonyl-[acyl-carrier protein] => 3-Oxodecanoyl-[acp]. Octanoyl-[acp] + Malonyl-[acyl-carrier protein] <=> 3-Oxodecanoyl-[acp] + CO2 + Acyl-carrier protein (R04960, EC 2.3.1.179, 2.3.1.85). Catalysed by fatty acid synthase, animal type: FASN; 3-oxoacyl-[acyl-carrier-protein] synthase II: OXSM.
(14) 3-Oxodecanoyl-[acp] <=> (3R)-3-Hydroxydecanoyl-[acyl-carrier protein]. (3R)-3-Hydroxydecanoyl-[acyl-carrier protein] + NADP+ <=> 3-Oxodecanoyl-[acp] + NADPH (R04534, EC 2.3.1.85, 1.1.1.-). Catalysed by fatty acid synthase, animal type: FASN; carbonyl reductase 4 / 3-oxoacyl-[acyl-carrier protein] reductase beta subunit: CBR4.
(15) (3R)-3-Hydroxydecanoyl-[acyl-carrier protein] <=> trans-Dec-2-enoyl-[acp]. (3R)-3-Hydroxydecanoyl-[acyl-carrier protein] <=> trans-Dec-2-enoyl-[acp] + H2O (R04535, EC 2.3.1.85). Catalysed by fatty acid synthase, animal type: FASN.
(16) trans-Dec-2-enoyl-[acp] <=> Decanoyl-[acp]. Decanoyl-[acp] + NADP+ <=> trans-Dec-2-enoyl-[acp] + NADPH + H+ (R04962, EC 2.3.1.85, 1.3.1.-). Catalysed by fatty acid synthase, animal type: FASN; mitochondrial enoyl-[acyl-carrier protein] reductase / trans-2-enoyl-CoA reductase: MECR.
(17) Decanoyl-[acp] + Malonyl-[acyl-carrier protein] => 3-Oxododecanoyl-[acp]. Decanoyl-[acp] + Malonyl-[acyl-carrier protein] <=> 3-Oxododecanoyl-[acp] + CO2 + Acyl-carrier protein (R04963, EC 2.3.1.179, 2.3.1.85). Catalysed by fatty acid synthase, animal type: FASN; 3-oxoacyl-[acyl-carrier-protein] synthase II: OXSM.
(18) 3-Oxododecanoyl-[acp] <=> (3R)-3-Hydroxydodecanoyl-[acyl-carrier protein]. (3R)-3-Hydroxydodecanoyl-[acyl-carrier protein] + NADP+ <=> 3-Oxododecanoyl-[acp] + NADPH + H+ (R04964, EC 2.3.1.85, 1.1.1.-). Catalysed by fatty acid synthase, animal type: FASN; carbonyl reductase 4 / 3-oxoacyl-[acyl-carrier protein] reductase beta subunit: CBR4.
(19) (3R)-3-Hydroxydodecanoyl-[acyl-carrier protein] <=> trans-Dodec-2-enoyl-[acp]. (3R)-3-Hydroxydodecanoyl-[acyl-carrier protein] <=> trans-Dodec-2-enoyl-[acp] + H2O (R04965, EC 2.3.1.85). Catalysed by fatty acid synthase, animal type: FASN.
(20) trans-Dodec-2-enoyl-[acp] <=> Dodecanoyl-[acyl-carrier protein]. Dodecanoyl-[acyl-carrier protein] + NADP+ <=> trans-Dodec-2-enoyl-[acp] + NADPH + H+ (R04725, EC 2.3.1.85, 1.3.1.-). Catalysed by fatty acid synthase, animal type: FASN; mitochondrial enoyl-[acyl-carrier protein] reductase / trans-2-enoyl-CoA reductase: MECR.
(21) Dodecanoyl-[acyl-carrier protein] + Malonyl-[acyl-carrier protein] => 3-Oxotetradecanoyl-[acp]. Dodecanoyl-[acyl-carrier protein] + Malonyl-[acyl-carrier protein] <=> 3-Oxotetradecanoyl-[acp] + CO2 + Acyl-carrier protein (R04726, EC 2.3.1.179, 2.3.1.85). Catalysed by fatty acid synthase, animal type: FASN; 3-oxoacyl-[acyl-carrier-protein] synthase II: OXSM.
(22) 3-Oxotetradecanoyl-[acp] <=> (3R)-3-Hydroxytetradecanoyl-[acyl-carrier protein]. (3R)-3-Hydroxytetradecanoyl-[acyl-carrier protein] + NADP+ <=> 3-Oxotetradecanoyl-[acp] + NADPH + H+ (R04566, EC 2.3.1.85, 1.1.1.-). Catalysed by fatty acid synthase, animal type: FASN; carbonyl reductase 4 / 3-oxoacyl-[acyl-carrier protein] reductase beta subunit: CBR4.
(23) (3R)-3-Hydroxytetradecanoyl-[acyl-carrier protein] <=> trans-Tetradec-2-enoyl-[acp]. (3R)-3-Hydroxytetradecanoyl-[acyl-carrier protein] <=> trans-Tetradec-2-enoyl-[acp] + H2O (R04568, EC 2.3.1.85). Catalysed by fatty acid synthase, animal type: FASN.
(24) trans-Tetradec-2-enoyl-[acp] <=> Tetradecanoyl-[acp]. Tetradecanoyl-[acp] + NADP+ <=> trans-Tetradec-2-enoyl-[acp] + NADPH + H+ (R04967, EC 2.3.1.85, 1.3.1.-). Catalysed by fatty acid synthase, animal type: FASN; mitochondrial enoyl-[acyl-carrier protein] reductase / trans-2-enoyl-CoA reductase: MECR.
(25) Tetradecanoyl-[acp] + Malonyl-[acyl-carrier protein] => 3-Oxohexadecanoyl-[acp]. Tetradecanoyl-[acp] + Malonyl-[acyl-carrier protein] <=> 3-Oxohexadecanoyl-[acp] + CO2 + Acyl-carrier protein (R04968, EC 2.3.1.179, 2.3.1.85). Catalysed by fatty acid synthase, animal type: FASN; 3-oxoacyl-[acyl-carrier-protein] synthase II: OXSM.
(26) 3-Oxohexadecanoyl-[acp] <=> (3R)-3-Hydroxypalmitoyl-[acyl-carrier protein]. (3R)-3-Hydroxypalmitoyl-[acyl-carrier protein] + NADP+ <=> 3-Oxohexadecanoyl-[acp] + NADPH + H+ (R04543, EC 2.3.1.85, 1.1.1.-). Catalysed by fatty acid synthase, animal type: FASN; carbonyl reductase 4 / 3-oxoacyl-[acyl-carrier protein] reductase beta subunit: CBR4.
(27) (3R)-3-Hydroxypalmitoyl-[acyl-carrier protein] <=> trans-Hexadec-2-enoyl-[acp]. (3R)-3-Hydroxypalmitoyl-[acyl-carrier protein] <=> trans-Hexadec-2-enoyl-[acp] + H2O (R04544, EC 2.3.1.85). Catalysed by fatty acid synthase, animal type: FASN.
(28) trans-Hexadec-2-enoyl-[acp] <=> Hexadecanoyl-[acp]. Hexadecanoyl-[acp] + NADP+ <=> trans-Hexadec-2-enoyl-[acp] + NADPH + H+ (R04970, EC 2.3.1.85, 1.3.1.-). Catalysed by fatty acid synthase, animal type: FASN; mitochondrial enoyl-[acyl-carrier protein] reductase / trans-2-enoyl-CoA reductase: MECR.

Reaction sequence 2
(1) Acetyl-CoA <=> Malonyl-CoA. ATP + Acetyl-CoA + HCO3- <=> ADP + Orthophosphate + Malonyl-CoA (R00742, EC 6.4.1.2). Catalysed by acetyl-CoA carboxylase / biotin carboxylase 2: ACACB (104308504); acetyl-CoA carboxylase / biotin carboxylase 1: ACACA (104307794).
(2) Malonyl-CoA => Malonyl-[acyl-carrier protein]. Malonyl-CoA + Acyl-carrier protein <=> CoA + Malonyl-[acyl-carrier protein] (R01626, EC 2.3.1.39, 2.3.1.85). Catalysed by [acyl-carrier-protein] S-malonyltransferase: MCAT (104296334); fatty acid synthase, animal type: FASN.
(3) From the substrate of step 1: Acetyl-CoA => Acetyl-[acyl-carrier protein]. Acetyl-CoA + Acyl-carrier protein <=> CoA + Acetyl-[acyl-carrier protein] (R01624, EC 2.3.1.85). Catalysed by fatty acid synthase, animal type: FASN.
(4) Acetyl-[acyl-carrier protein] + Malonyl-[acyl-carrier protein] => Acetoacetyl-[acp]. Reaction R04355 (FASN, OXSM), as in step 1 of reaction sequence 1.

Further reactions
* Hexadecanoic acid => Palmitoyl-CoA. ATP + Hexadecanoic acid + CoA <=> AMP + Palmitoyl-CoA + Diphosphate (R01280, EC 6.2.1.3). Catalysed by long-chain-fatty-acid---CoA ligase: ACSL6 (104297029), ACSL3 (104297641), ACSL4 (104299564), ACSL5 (104307121), ACSL1 (104309541); long-chain-fatty-acid---CoA ligase: ACSBG1 (104297728), ACSBG2 (104309488).
* Acyl-[acyl-carrier protein] + Malonyl-[acyl-carrier protein] => 3-Oxoacyl-[acyl-carrier protein]. Acyl-[acyl-carrier protein] + Malonyl-[acyl-carrier protein] <=> 3-Oxoacyl-[acyl-carrier protein] + CO2 + Acyl-carrier protein (R02768, EC 2.3.1.179). Catalysed by 3-oxoacyl-[acyl-carrier-protein] synthase II: OXSM.
* 3-Oxoacyl-[acyl-carrier protein] <=> (3R)-3-Hydroxyacyl-[acyl-carrier protein]. (3R)-3-Hydroxyacyl-[acyl-carrier protein] + NADP+ <=> 3-Oxoacyl-[acyl-carrier protein] + NADPH + H+ (R02767, EC 1.1.1.-). Catalysed by carbonyl reductase 4 / 3-oxoacyl-[acyl-carrier protein] reductase beta subunit: CBR4.
* trans-2,3-Dehydroacyl-[acyl-carrier protein] <=> Acyl-[acyl-carrier protein]. Acyl-[acyl-carrier protein] + NADP+ <=> trans-2,3-Dehydroacyl-[acyl-carrier protein] + NADPH + H+ (R01404, EC 1.3.1.-). Catalysed by fatty acid synthase, animal type: FASN; mitochondrial enoyl-[acyl-carrier protein] reductase / trans-2-enoyl-CoA reductase: MECR.
* Hexadecanoyl-[acp] + Malonyl-[acyl-carrier protein] => 3-Oxostearoyl-[acp]. Hexadecanoyl-[acp] + Malonyl-[acyl-carrier protein] <=> 3-Oxostearoyl-[acp] + Acyl-carrier protein + CO2 (R07762, EC 2.3.1.179). Catalysed by 3-oxoacyl-[acyl-carrier-protein] synthase II: OXSM.
* Octanoyl-[acp] => Octanoic acid. Octanoyl-[acp] + H2O <=> Acyl-carrier protein + Octanoic acid (R08157, EC 3.1.2.21). Catalysed by medium-chain acyl-[acyl-carrier-protein] hydrolase: OLAH (104307001).
* Decanoyl-[acp] => Decanoic acid. Decanoyl-[acp] + H2O <=> Acyl-carrier protein + Decanoic acid (R08158, EC 3.1.2.21). Catalysed by medium-chain acyl-[acyl-carrier-protein] hydrolase: OLAH.
* Dodecanoyl-[acyl-carrier protein] => Dodecanoic acid. Dodecanoyl-[acyl-carrier protein] + H2O <=> Acyl-carrier protein + Dodecanoic acid (R04014, EC 3.1.2.21). Catalysed by medium-chain acyl-[acyl-carrier-protein] hydrolase: OLAH.
* Tetradecanoyl-[acp] => Tetradecanoic acid. Tetradecanoyl-[acp] + H2O <=> Acyl-carrier protein + Tetradecanoic acid (R08159, EC 3.1.2.14). Catalysed by fatty acid synthase, animal type: FASN.
* Hexadecanoyl-[acp] => Hexadecanoic acid. Hexadecanoyl-[acp] + H2O <=> Acyl-carrier protein + Hexadecanoic acid (R01706, EC 2.3.1.85). Catalysed by fatty acid synthase, animal type: FASN.
* Malonyl-CoA + Acetyl-CoA => Long-chain fatty acid. Acetyl-CoA + n Malonyl-CoA + 2n NADPH + 2n H+ <=> Long-chain fatty acid + n CO2 + 2n NADP+ + (n+1) CoA + n H2O (R05188, EC 2.3.1.85). Catalysed by fatty acid synthase, animal type: FASN.
* Long-chain fatty acid => Long-chain acyl-CoA. ATP + Long-chain fatty acid + CoA <=> AMP + Diphosphate + Long-chain acyl-CoA (R00390, EC 6.2.1.3). Catalysed by long-chain-fatty-acid---CoA ligase: ACSL6, ACSL3, ACSL4, ACSL5, ACSL1; long-chain-fatty-acid---CoA ligase: ACSBG1, ACSBG2.
* Malonate => Malonyl-CoA. ATP + Malonate + CoA <=> AMP + Diphosphate + Malonyl-CoA (R12300, EC 6.2.1.76, 6.2.1.-). Catalysed by malonyl-CoA/methylmalonyl-CoA synthetase: ACSF3 (104303774).
* Long-chain acyl-[acyl-carrier protein] => Long-chain fatty acid. Long-chain acyl-[acyl-carrier protein] + H2O <=> Acyl-carrier protein + Long-chain fatty acid (R12329, EC 3.1.2.21). Catalysed by medium-chain acyl-[acyl-carrier-protein] hydrolase: OLAH.

Other genes on the map
* NDUFAB1 (104306920): acyl carrier protein, mitochondrial [K03955]

Compounds on the reference map, across all species
Acetyl-CoA; Malonyl-CoA; Palmitoyl-CoA; Acyl-[acyl-carrier protein]; Acyl-carrier protein; Hexadecanoic acid; Malonate; Long-chain fatty acid; 3-Oxoacyl-[acyl-carrier protein]; trans-2,3-Dehydroacyl-[acyl-carrier protein]; (9Z)-Octadecenoic acid; Oleoyl-[acyl-carrier protein]; Malonyl-[acyl-carrier protein]; (3R)-3-Hydroxyacyl-[acyl-carrier protein]; Octadecanoic acid; Decanoic acid; Dodecanoic acid; Long-chain acyl-CoA; Acetyl-[acyl-carrier protein]; Octadecanoyl-[acyl-carrier protein]; cis-Dec-3-enoyl-[acp]; But-2-enoyl-[acyl-carrier protein]; (3R)-3-Hydroxybutanoyl-[acyl-carrier protein]; (3R)-3-Hydroxydecanoyl-[acyl-carrier protein]; (3R)-3-Hydroxyoctanoyl-[acyl-carrier protein]; (3R)-3-Hydroxypalmitoyl-[acyl-carrier protein]; (3R)-3-Hydroxytetradecanoyl-[acyl-carrier protein]; Dodecanoyl-[acyl-carrier protein]; Acetoacetyl-[acp]; Butyryl-[acp]; 3-Oxohexanoyl-[acp]; (3R)-3-Hydroxyhexanoyl-[acyl-carrier protein]; trans-Hex-2-enoyl-[acp]; Hexanoyl-[acp]; 3-Oxooctanoyl-[acp]; trans-Oct-2-enoyl-[acp]; Octanoyl-[acp]; 3-Oxodecanoyl-[acp]; trans-Dec-2-enoyl-[acp]; Decanoyl-[acp]; 3-Oxododecanoyl-[acp]; (3R)-3-Hydroxydodecanoyl-[acyl-carrier protein]; trans-Dodec-2-enoyl-[acp]; 3-Oxotetradecanoyl-[acp]; trans-Tetradec-2-enoyl-[acp]; Tetradecanoyl-[acp]; 3-Oxohexadecanoyl-[acp]; trans-Hexadec-2-enoyl-[acp]; Hexadecanoyl-[acp]; Octanoic acid; Tetradecanoic acid; (9Z)-Hexadecenoic acid; 3-Oxostearoyl-[acp]; (3R)-3-Hydroxyoctadecanoyl-[acyl-carrier protein]; (2E)-Octadecenoyl-[acp]; Hexadecenoyl-[acyl-carrier protein]; Long-chain acyl-[acyl-carrier protein]; n-7 Unsaturated acyl-[acyl-carrier protein]

This pathway is Fatty acid biosynthesis - Dryobates pubescens (Downy woodpecker).
KEGG pathway dpub00061
Class: Metabolism > Lipid metabolism

Modules complete in this genome
* beta-Oxidation, acyl-CoA synthesis (M00086)
* Fatty acid biosynthesis, initiation (M00082)
* Fatty acid biosynthesis, elongation (M00083)

Related pathways
* Citrate cycle (TCA cycle); Fatty acid elongation; Fatty acid degradation; beta-Alanine metabolism; Glycerolipid metabolism; Glycerophospholipid metabolism; Pyruvate metabolism; Lipoic acid metabolism
